A KEGG organism pathway
Organism: Mycoplasma miroungigenitalium (Prokaryotes > Bacteria > Mycoplasmatota > Mycoplasma)
Derived from the reference map by orthology, which does not show that the pathway is active here.

[Genes]
HLA87_00045: UvrD-helicase domain-containing protein [K03657; EC 5.6.2.4]
HLA87_03460: single-stranded DNA-binding protein [K03111]
dnaE (HLA87_01725): DNA polymerase III subunit alpha [K02337; EC 2.7.7.7]
HLA87_01395: PolC-type DNA polymerase III [K03763; EC 2.7.7.7]
HLA87_01915: DNA polymerase III subunit beta [K02338; EC 2.7.7.7]
dnaX (HLA87_01320): DNA polymerase III subunit gamma/tau [K02343; EC 2.7.7.7]
HLA87_00245: DNA polymerase III subunit delta [K02340; EC 2.7.7.7]
HLA87_01340: DNA polymerase III subunit delta' [K02341; EC 2.7.7.7]
ligA (HLA87_00110): NAD-dependent DNA ligase LigA [K01972; EC 6.5.1.2]

This pathway is Mismatch repair - Mycoplasma miroungigenitalium.
KEGG pathway mmir03430
Class: Genetic Information Processing > Replication and repair
